Lipopolysaccharide Biosynthesis / Recycling in Opitutaceae bacterium TAV5
Subsystem of KBase model GCF_000242935.2, a genome-scale metabolic model of Opitutaceae bacterium TAV5. It holds 10 reactions.
The model file names no subsystems; reactions are grouped by the subsystem or pathway that their identifiers have in BiGG, VMH, KEGG or MetaCyc, so a group may be only a fragment of its pathway.

1. LPS heptose kinase I (LPS core synthesis) (rxn08708_c0)
   ATP + heptosyl-heptosyl-kdo2-lipidA → ADP + 4 H+ + phospho-heptosyl-heptosyl-kdo2-lipidA  (cytosol)

2. heptosyltransferase III (LPS core synthesis) (rxn08712_c0)
   ADP-L-glycero-D-manno-heptose + phospho-heptosyl-heptosyl-kdo2-lipidA → ADP + heptosyl-phospho-heptosyl-heptosyl-kdo2-lipidA  (cytosol)

3. LPS heptose kinase II (LPS core synthesis) (rxn08709_c0)
   ATP + heptosyl-phospho-heptosyl-heptosyl-kdo2-lipidA → ADP + H+ + phospho-heptosyl-phospho-heptosyl-heptosyl-kdo2-lipidA  (cytosol)

4. 3-deoxy-D-manno-octulosonic acid transferase III (LPS core biosynthesis) (rxn08954_c0)
   CMP-KDO + phospho-heptosyl-phospho-heptosyl-heptosyl-kdo2-lipidA → CMP + H+ + kdo-phospho-heptosyl-phospho-heptosyl-heptosyl-kdo2-lipidA  (cytosol)

5. rhamnosyltransferase I (LPS core biosynthesis) (rxn09225_c0)
   4 H+ + dTDP-rhamnose + kdo-phospho-heptosyl-phospho-heptosyl-heptosyl-kdo2-lipidA → dTDP + inner core oligosaccharide lipid A  (cytosol)

6. glucosyltransferase I (LPS core synthesis) (rxn08618_c0)
   UDP-glucose + inner core oligosaccharide lipid A → UDP + 4 H+ + glucosyl-inner core oligosaccharide lipid A  (cytosol)

7. galactosyltransferase I (LPS core synthesis) (rxn08583_c0)
   UDP-glucose + glucosyl-inner core oligosaccharide lipid A → UDP + galactosyl-glucosyl-inner core oligosaccharide lipid A  (cytosol)

8. glucosyltransferase II (LPS core synthesis) (rxn08619_c0)
   UDP-glucose + galactosyl-glucosyl-inner core oligosaccharide lipid A → UDP + glucosyl-galactosyl-glucosyl-inner core oligosaccharide lipid A  (cytosol)

9. glucosyltransferase III (LPS core synthesis) (rxn08620_c0)
   UDP-glucose + glucosyl-galactosyl-glucosyl-inner core oligosaccharide lipid A → UDP + glucosyl-glucosyl-galactosyl-glucosyl-inner core oligosaccharide lipid A  (cytosol)

10. heptosyltransferase IV (LPS core synthesis) (rxn08713_c0)
   ADP-L-glycero-D-manno-heptose + glucosyl-glucosyl-galactosyl-glucosyl-inner core oligosaccharide lipid A → ADP + core oligosaccharide lipid A  (cytosol)